Nitrate reduction (assimilation) in Heterodermia speciosa

Class: Nitrogen metabolism. Proteins placed by automatic annotation (unreviewed entries).

Member: nitrite reductase [NAD(P)H] (EC 1.7.1.4); nitrite reductase (NADH) (EC 1.7.1.15). Genes: HETSPECPRED_008993 (A0A8H3IV77)
  NH4(+) + 3 NAD(+) + 2 H2O = nitrite + 3 NADH + 5 H(+) [RHEA:24628]
  NH4(+) + 3 NADP(+) + 2 H2O = nitrite + 3 NADPH + 5 H(+) [RHEA:24632]
